Protein translocation > nucleus > nucleocytoplasmic transport > RanGDP-specific nuclear import factor (NTF2)
Brachypodium distachyon, MapMan bin assignment (PLAZA 5.0)

Identifier: 23.5.1.6
Parent bin: Protein translocation > nucleus > nucleocytoplasmic transport

Genes assigned to this bin (3):
- LOC100830398 (nuclear transport factor 2B)
- LOC100844021 (nuclear transport factor 2)
- LOC100846326 (nuclear transport factor 2)
